Citric Acid Cycle in Mycolicibacterium sp.
Subsystem of Mycolicibacterium sp. 46.1-1 (Dengtongchu/Genome-metabolic-model), a genome-scale metabolic model of Mycolicibacterium sp.. It holds 18 reactions and 29 genes.
The model file names no subsystems; reactions are grouped by the subsystem or pathway that their identifiers have in BiGG, VMH, KEGG or MetaCyc, so a group may be only a fragment of its pathway.

- CoA + S Succinyldihydrolipoamide → Dihydrolipoamide + Succinyl-CoA in the cytosol. Oxoglutarate dehydrogenase (dihydrolipoamide S-succinyltransferase) (EC 2.3.1.61), encoded by NODE_26_length_80000_cov_48_338644_23. MetaNetX MNXR95656.
- ATP + CoA + Succinate ⇌ ADP + Phosphate + Succinyl-CoA in the cytosol. Succinyl-CoA synthetase (ADP-forming) (EC 6.2.1.5), encoded by NODE_1_length_707657_cov_58_370032_137 and NODE_1_length_707657_cov_58_370032_138. Rhea 17661, 17662; KEGG R00405; MetaNetX MNXR104635.
- FADH2 + Fumarate → FAD + Succinate in the cytosol. FRD (EC 1.3.5.1), encoded by NODE_4_length_441011_cov_45_197892_338 or (NODE_6_length_326957_cov_53_616482_145 and NODE_6_length_326957_cov_53_616482_146 and NODE_6_length_326957_cov_53_616482_147 and NODE_6_length_326957_cov_53_616482_148). Rhea 30343, 30344; KEGG R00408; MetaNetX MNXR99636.
- 2-Demethylmenaquinol 8 + Fumarate → 2-Demethylmenaquinone 8 + Succinate in the cytosol. Fumarate reductase (EC 1.3.99.1), encoded by (NODE_12_length_165407_cov_61_332797_13 and NODE_6_length_326957_cov_53_616482_145 and NODE_6_length_326957_cov_53_616482_146 and NODE_6_length_326957_cov_53_616482_147) or (NODE_12_length_165407_cov_61_332797_14 and NODE_6_length_326957_cov_53_616482_145 and NODE_6_length_326957_cov_53_616482_146 and NODE_6_length_326957_cov_53_616482_147) or (NODE_6_length_326957_cov_53_616482_145 and NODE_6_length_326957_cov_53_616482_146 and NODE_6_length_326957_cov_53_616482_147 and NODE_6_length_326957_cov_53_616482_148). MetaNetX MNXR99639.
- Fumarate + H2O ⇌ L-Malate in the cytosol. Fumarase (EC 4.2.1.2), encoded by NODE_23_length_83537_cov_54_584434_31 or NODE_30_length_54502_cov_46_151352_28. Rhea 12460, 12461; KEGG R01082; MetaNetX MNXR99705.
- L-Malate + NAD+ ⇌ H+ + NADH + Oxaloacetate in the cytosol. Malate dehydrogenase (EC 1.1.1.299, 1.1.1.37), encoded by NODE_3_length_455574_cov_64_963465_164. Rhea 21432, 21433; KEGG R00342; MetaNetX MNXR101439.
- Acetyl-CoA + H2O + Oxaloacetate → Citrate + CoA + H+ in the cytosol. Citrate synthase (EC 2.3.3.1, 2.3.3.16, 2.3.3.3), encoded by NODE_1_length_707657_cov_58_370032_267 or NODE_1_length_707657_cov_58_370032_271. Rhea 16845, 16846; KEGG R00351; MetaNetX MNXR96920.
- Citrate ⇌ Isocitrate in the cytosol. Aconitate hydratase (EC 4.2.1.3), encoded by NODE_4_length_441011_cov_45_197892_247. Rhea 10336, 10337; KEGG R01324; MetaNetX MNXR95384.
- Isocitrate + NADP+ ⇌ 2-Oxoglutarate + CO2 + NADPH in the cytosol. Isocitrate dehydrogenase (NADP) (EC 1.1.1.42), encoded by NODE_50_length_19191_cov_46_471506_18 or NODE_6_length_326957_cov_53_616482_169. Rhea 19629, 19630; KEGG R00267; MetaNetX MNXR100781.
- 2-Oxoglutarate + CoA + NAD+ → CO2 + NADH + Succinyl-CoA in the cytosol. 2-Oxogluterate dehydrogenase (EC 1.2.1.52, 1.2.4.2, 1.8.1.4, 2.3.1.61), encoded by NODE_4_length_441011_cov_45_197892_122. Rhea 27786, 27787; KEGG R08549; MetaNetX MNXR95655.
- 2-Oxoglutarate + CoA + 2 Oxidized ferredoxin → CO2 + 2 Reduced ferredoxin + H+ + Succinyl-CoA in the cytosol. MNXR84838, encoded by NODE_13_length_147636_cov_53_108725_131 or (NODE_5_length_384116_cov_53_306929_100 and NODE_5_length_384116_cov_53_306929_99).
- 2-Oxoglutarate + H+ → CO2 + Succinic semialdehyde in the cytosol. 2 oxoglutarate decarboxylase (EC 4.1.1.71), encoded by NODE_13_length_147636_cov_53_108725_131 or NODE_2_length_509190_cov_56_511901_266. Rhea 10524, 10525; KEGG R00272; MetaNetX MNXR102243.
- Citrate ⇌ Cis-Aconitate + H2O in the cytosol. Aconitase (half-reaction A, Citrate hydro-lyase) (EC 4.2.1.3), no gene assigned. Rhea 10228, 10229; KEGG R01325; MetaNetX MNXR95386.
- Citrate → Acetate + Oxaloacetate in the cytosol. Citrate lyase (EC 4.1.3.6), encoded by NODE_13_length_147636_cov_53_108725_113 or NODE_5_length_384116_cov_53_306929_198 or NODE_7_length_251839_cov_47_709001_114. Rhea 10760, 10761; KEGG R00362; MetaNetX MNXR96731.
- L-Malate + Ubiquinone-8 → Oxaloacetate + Ubiquinol-8 in the cytosol. Malate dehydrogenase (ubiquinone 8 as acceptor), encoded by NODE_7_length_251839_cov_47_709001_58. Rhea 29083, 29084; MetaNetX MNXR101440.
- L-Malate + Menaquinone 8 → Menaquinol 8 + Oxaloacetate in the cytosol. Malate dehydrogenase (menaquinone 8 as acceptor), encoded by NODE_7_length_251839_cov_47_709001_58. Rhea 29087, 29088; MetaNetX MNXR101441.
- Fumarate + Menaquinol 8 → Menaquinone 8 + Succinate in the cytosol. Fumarate reductase, encoded by NODE_11_length_171757_cov_43_788754_158 or (NODE_12_length_165407_cov_61_332797_13 and NODE_6_length_326957_cov_53_616482_145 and NODE_6_length_326957_cov_53_616482_146 and NODE_6_length_326957_cov_53_616482_147) or (NODE_12_length_165407_cov_61_332797_14 and NODE_6_length_326957_cov_53_616482_145 and NODE_6_length_326957_cov_53_616482_146 and NODE_6_length_326957_cov_53_616482_147) or (NODE_6_length_326957_cov_53_616482_145 and NODE_6_length_326957_cov_53_616482_146 and NODE_6_length_326957_cov_53_616482_147 and NODE_6_length_326957_cov_53_616482_148). Rhea 29215, 29216; MetaNetX MNXR99637.
- FADH2 + Fumarate → FAD + Succinate in the cytosol. Succinate dehydrogenase (EC 1.3.5.1), encoded by NODE_4_length_441011_cov_45_197892_338 or (NODE_12_length_165407_cov_61_332797_12 and NODE_12_length_165407_cov_61_332797_13 and NODE_12_length_165407_cov_61_332797_14) or (NODE_6_length_326957_cov_53_616482_145 and NODE_6_length_326957_cov_53_616482_146 and NODE_6_length_326957_cov_53_616482_147 and NODE_6_length_326957_cov_53_616482_148). Rhea 30343, 30344; KEGG R00408; MetaNetX MNXR99636.